D-ribose degradation in Meridianimarinicoccus roseus

Class: Carbohydrate metabolism. Proteins placed by automatic annotation (unreviewed entries).

Sub-pathway: D-ribose 5-phosphate from beta-D-ribopyranose
Step 2 of 2: ribokinase (EC 2.7.1.15). Genes: rbsK (DKT77_13415, A0A2V2LI43), rbsK (DKT77_05590, A0A2V2LPQ8)
  D-ribose + ATP = D-ribose 5-phosphate + ADP + H(+) [RHEA:13697]
